Dorso-ventral axis formation - Ursus maritimus (polar bear)
KEGG pathway umr04320
Organism: Ursus maritimus (polar bear) (Eukaryotes > Animals > Mammals > Carnivora)
Genes are placed on KEGG's reference pathway by orthology. The organism may not use every step.
Class: Organismal Systems > Development and regeneration

Interactions and regulation (reference wiring, genes placed by orthology)
* EGFR activates GRB2.
* SOS2/SOS1 binds GRB2.
* KRAS binds GRB2.
* KRAS activates BRAF.
* BRAF phosphorylates MAP2K1.
* MAP2K1 phosphorylates MAPK3/MAPK1.
* MAPK3/MAPK1 phosphorylates ETS1.
* MAPK3/MAPK1 inhibits ETV7/ETV6.

Genes
* SPIRE1 (103673360): spire [K02098]
* SPIRE2 (103673861): spire [K02098]
* PIWIL4 (103660709): aubergine [K02156]
* PIWIL1 (103661115): aubergine [K02156]
* PIWIL2 (103673320): aubergine [K02156]
* FMN2 (103668901): formin 2 [K02184]
* NOTCH1 (103675283): neurogenic locus notch homolog protein 1 [K02599]
* CPEB2 (103658308): cytoplasmic polyadenylation element-binding protein [K02602]
* CPEB1 (103660214): cytoplasmic polyadenylation element-binding protein [K02602]
* CPEB4 (103664772): cytoplasmic polyadenylation element-binding protein [K02602]
* CPEB3 (103668079): cytoplasmic polyadenylation element-binding protein [K02602]
* ETS1 (103660663): protein C-ets-1 isoform X1 [K02678]
* SOS2 (103665409): son of sevenless homolog 2 isoform X1 [K03099]
* SOS1 (103671891): son of sevenless homolog 1 isoform X1 [K03099]
* ETV7 (103665448): transcription factor ETV7 isoform X1 [K03211]
* ETV6 (103677829): transcription factor ETV6 [K03211]
* EGFR (103674660): epidermal growth factor receptor [K04361; EC 2.7.10.1]
* GRB2 (103665736): growth factor receptor-bound protein 2 [K04364]
* BRAF (103669103): serine/threonine-protein kinase B-raf isoform X1 [K04365; EC 2.7.11.1]
* MAP2K1 (103679064): dual specificity mitogen-activated protein kinase kinase 1 [K04368; EC 2.7.12.2]
* MAPK3 (103657827): mitogen-activated protein kinase 3 isoform X1 [K04371; EC 2.7.11.24]
* MAPK1 (103669286): mitogen-activated protein kinase 1 [K04371; EC 2.7.11.24]
* KRAS (103665244): GTPase KRas isoform X1 [K07827]
* NOTCH2 (103677132): neurogenic locus notch homolog protein 2 [K20994]
* NOTCH3 (103677204): neurogenic locus notch homolog protein 3 [K20995]
* NOTCH4 (103682271): neurogenic locus notch homolog protein 4 [K20996]
